One subsystem of 2763659.3 (emmamglass/ProbioticsAndWomensHealth), a genome-scale metabolic model of Fumia xinanensis: 3 reactions and 3 genes.
The model file names no subsystems; reactions are grouped by the subsystem or pathway that their identifiers have in BiGG, VMH, KEGG or MetaCyc, so a group may be only a fragment of its pathway.
The model names genes by KEGG entries, such as dhd:Dhaf_2181. These are probably homologs, not this organism's own genes.

- 2-Chloroethanal + H2O + NAD ⇌ Chloroacetic acid + NADH + 2 H+ in the cytosol. Chloroacetaldehyde:NAD+ oxidoreductase (EC 1.2.1.-, 1.2.1.3), encoded by dhd:Dhaf_2181.
- cis-3-Chloro-2-propene-1-ol + NAD ⇌ NADH + H+ + cis-3-Chloroallyl aldehyde in the cytosol. cis-3-Chloro-2-propene-1-ol:NAD+ oxidoreductase (EC 1.1.1.1), encoded by ccel:CCDG5_1611 or gao:A2G06_10135.
- cis-3-Chloroallyl aldehyde + H2O → cis-3-Chloroacrylic acid + 3 H+ in the cytosol. rxn06890 (EC 1.2.1.3), encoded by dhd:Dhaf_2181.

Genes: dhd:Dhaf_2181, ccel:CCDG5_1611, gao:A2G06_10135

Subsystem: Chloroalkane and chloroalkene degradation